Lysine metabolism in Bifidobacterium adolescentis ERR1022283
Subsystem of AGORA2 Bifidobacterium adolescentis ERR1022283, a genome-scale metabolic model of Bifidobacterium adolescentis ERR1022283, version 2.01. It holds 8 reactions and 5 genes.

- L-Aspartate 4-semialdehyde + Pyruvate → 2,3-Dihydrodipicolinate + 2 H2O + H+ in the cytosol. dihydrodipicolinate synthase (EC 4.3.3.7), no gene assigned. MetaNetX MNXR1557.
- 2,3-Dihydrodipicolinate + H+ + NADPH → NADP+ + 2,3,4,5-Tetrahydrodipicolinate in the cytosol. dihydrodipicolinate reductase (NADPH) (EC 1.3.1.26), no gene assigned. MetaNetX MNXR1556.
- H2O + Succinyl-CoA + 2,3,4,5-Tetrahydrodipicolinate → CoA + N-Succinyl-2-L-amino-6-oxoheptanedioate in the cytosol. tetrahydrodipicolinate succinylase (EC 2.3.1.117), encoded by ERR1022283.contigs.RAST.CDS.1520. MetaNetX MNXR5036.
- 2-Oxoglutarate + N-Succinyl-LL-2,6-diaminoheptanedioate ⇌ L-glutamate + N-Succinyl-2-L-amino-6-oxoheptanedioate in the cytosol. succinyldiaminopimelate transaminase (EC 2.6.1.17), encoded by ERR1022283.contigs.RAST.CDS.1165. MetaNetX MNXR32377.
- L-2-Amino-6-oxopimelate → H2O + H+ + 2,3,4,5-Tetrahydrodipicolinate in the cytosol. L-2-Amino-6-oxopimelate conversion to 2,3,4,5-Tetrahydrodipicolinate (spontaneous), no gene assigned. MetaNetX MNXR15641.
- H2O + N-Succinyl-LL-2,6-diaminoheptanedioate → LL-2,6-Diaminoheptanedioate + Succinate in the cytosol. succinyl-diaminopimelate desuccinylase (EC 3.5.1.18), encoded by ERR1022283.contigs.RAST.CDS.1747. MetaNetX MNXR4792.
- LL-2,6-Diaminoheptanedioate ⇌ meso-2,6-Diaminoheptanedioate in the cytosol. diaminopimelate epimerase (EC 5.1.1.7), encoded by ERR1022283.contigs.RAST.CDS.784. MetaNetX MNXR1432.
- meso-2,6-Diaminoheptanedioate + H+ → CO2 + L-lysine in the cytosol. diaminopimelate decarboxylase (EC 4.1.1.20), encoded by ERR1022283.contigs.RAST.CDS.487. MetaNetX MNXR1430.